Purine catabolism in Lachnospiraceae nov ERR2221181
Subsystem of AGORA2 Lachnospiraceae nov ERR2221181, a genome-scale metabolic model of Lachnospiraceae nov ERR2221181, version 2.01. It holds 3 reactions and 5 genes.
Reactions are grouped by the subsystem they have in other AGORA2 strains.

- 5-amino-1-(5-phospho-D-ribosyl)imidazole-4-carboxylate + H+ -> 5-amino-1-(5-phospho-D-ribosyl)imidazole + CO2 in the cytoplasm. 5aizc decarboxylase (EC 4.1.1.21), encoded by (unknown gene and ERR2221181.contigs.RAST.CDS.2636) or ERR2221181.contigs.RAST.CDS.2636.
- 5-Phospho-alpha-D-ribose 1-diphosphate + Xanthine -> Diphosphate + Xanthosine 5-phosphate in the cytoplasm. xanthine phosphoribosyltransferase (EC 2.4.2.22, 2.4.2.8), encoded by ERR2221181.contigs.RAST.CDS.1652 or ERR2221181.contigs.RAST.CDS.343.
- H2O + NAD+ + Xanthine -> H+ + NADH + Urate in the cytoplasm. Xanthine:NAD+ Oxidoreductase (EC 1.17.1.4), encoded by ERR2221181.contigs.RAST.CDS.544 and unknown gene and (ERR2221181.contigs.RAST.CDS.346 or ERR2221181.contigs.RAST.CDS.544).

Genes: ERR2221181.contigs.RAST.CDS.2636, ERR2221181.contigs.RAST.CDS.1652, ERR2221181.contigs.RAST.CDS.343, ERR2221181.contigs.RAST.CDS.544, ERR2221181.contigs.RAST.CDS.346